S-adenosylmethioninamine biosynthesis in Aspergillus rambellii

Class: Amine and polyamine biosynthesis. Proteins placed by automatic annotation (unreviewed entries).

Other members. Genes: ARAM_007134 (A0A0F8V1Z3)
